# Il36g
Organism: Mus musculus (translated from human by orthology)
Identifier: Q3U0P4

Regulation collected from pathway and interaction resources:
Signalling regulators without a cited paper, each inhibits Il36g: Il36rn [CellChatDB-cofactors]
Nfe2l2 (Nuclear factor erythroid 2-related factor 2) induces transcription of Il36g [CytReg; PMID 27183581]